Organism: Methylophaga sulfidovorans. Proteins placed by automatic annotation (unreviewed entries).

Sub-pathway: (S)-dihydroorotate from bicarbonate
Step 1 of 3: carbamoyl-phosphate synthase (glutamine-hydrolyzing) (EC 6.3.5.5); glutaminase (EC 3.5.1.2). Genes: carA (SAMN04488079_106130, A0A1I3XKY7)
  hydrogencarbonate + L-glutamine + 2 ATP + H2O = carbamoyl phosphate + L-glutamate + 2 ADP + phosphate + 2 H(+) [RHEA:18633]
  L-glutamine + H2O = L-glutamate + NH4(+) [RHEA:15889]
Step 1 of 3: carbamoyl-phosphate synthase (glutamine-hydrolyzing) (EC 6.3.5.5); carbamoyl-phosphate synthase (ammonia) (EC 6.3.4.16). Genes: carB (SAMN04488079_106131, A0A1I3XKY6)
  hydrogencarbonate + L-glutamine + 2 ATP + H2O = carbamoyl phosphate + L-glutamate + 2 ADP + phosphate + 2 H(+) [RHEA:18633]
  hydrogencarbonate + NH4(+) + 2 ATP = carbamoyl phosphate + 2 ADP + phosphate + 2 H(+) [RHEA:18029]
Step 2 of 3: aspartate carbamoyltransferase (EC 2.1.3.2). Genes: pyrB (SAMN04488079_10485, A0A1I3W875)
  carbamoyl phosphate + L-aspartate = N-carbamoyl-L-aspartate + phosphate + H(+) [RHEA:20013]
Step 3 of 3: dihydroorotase (EC 3.5.2.3). Genes: pyrC (SAMN04488079_10934, A0A1I3YX77)
  (S)-dihydroorotate + H2O = N-carbamoyl-L-aspartate + H(+) [RHEA:24296]

Sub-pathway: orotate from (S)-dihydroorotate (quinone route)
Step 1 of 1: dihydroorotate dehydrogenase (quinone) (EC 1.3.5.2). Genes: pyrD (SAMN04488079_11855, A0A1I4BEE7)
  (S)-dihydroorotate + a quinone = orotate + a quinol [RHEA:30187]

Sub-pathway: UMP from orotate
Step 1 of 2: orotate phosphoribosyltransferase (EC 2.4.2.10). Genes: pyrE (SAMN04488079_11617, A0A1I4AUF8)
  orotidine 5'-phosphate + diphosphate = orotate + 5-phospho-alpha-D-ribose 1-diphosphate [RHEA:10380]
Step 2 of 2: orotidine-5'-phosphate decarboxylase (EC 4.1.1.23). Genes: pyrF (SAMN04488079_10523, A0A1I3WSW4)
  orotidine 5'-phosphate + H(+) = UMP + CO2 [RHEA:11596]

Pathway: UMP biosynthesis via de novo pathway (pyrimidine metabolism) in Methylophaga sulfidovorans.
